Gravitropism under normal or artificial gravity environments

Organism: Fraxinus excelsior (European ash)
Source: Plant Reactome R-FEX-9826798; GO: gravitropism (GO:0009630)

Inferred computationally, by protein orthology, from the curated rice pathway; names of forms and residue numbers follow that pathway's proteins.

Part of: Responses to stimuli: abiotic stimuli and stresses
Contains the pathways:
- Regulation of seed germination and coleoptile growth under submergence and normal gravity environment
- Root gravitropism
- Shoot gravitropism: development, growth, and architecture of shoot in response to gravity

Participating genes (sub-pathways included) (231): FRAEX38873_v2_000000380, FRAEX38873_v2_000003200, FRAEX38873_v2_000008220, FRAEX38873_v2_000010320, FRAEX38873_v2_000011740, FRAEX38873_v2_000012350, FRAEX38873_v2_000015580, FRAEX38873_v2_000016060, FRAEX38873_v2_000016070, FRAEX38873_v2_000019630, FRAEX38873_v2_000023670, FRAEX38873_v2_000024840, FRAEX38873_v2_000025830, FRAEX38873_v2_000027030, FRAEX38873_v2_000028800, FRAEX38873_v2_000029360, FRAEX38873_v2_000030330, FRAEX38873_v2_000031380, FRAEX38873_v2_000035520, FRAEX38873_v2_000035650, FRAEX38873_v2_000035660, FRAEX38873_v2_000038710, FRAEX38873_v2_000039010, FRAEX38873_v2_000039120, FRAEX38873_v2_000040250, FRAEX38873_v2_000041230, FRAEX38873_v2_000041720, FRAEX38873_v2_000044670, FRAEX38873_v2_000047600, FRAEX38873_v2_000048050, FRAEX38873_v2_000048260, FRAEX38873_v2_000050730, FRAEX38873_v2_000050890, FRAEX38873_v2_000050970, FRAEX38873_v2_000052900, FRAEX38873_v2_000053110, FRAEX38873_v2_000053120, FRAEX38873_v2_000053880, FRAEX38873_v2_000055040, FRAEX38873_v2_000056240, FRAEX38873_v2_000060220, FRAEX38873_v2_000061980, FRAEX38873_v2_000063390, FRAEX38873_v2_000065200, FRAEX38873_v2_000065630, FRAEX38873_v2_000066750, FRAEX38873_v2_000070500, FRAEX38873_v2_000070540, FRAEX38873_v2_000072650, FRAEX38873_v2_000074460, FRAEX38873_v2_000081780, FRAEX38873_v2_000081940, FRAEX38873_v2_000084330, FRAEX38873_v2_000087850, FRAEX38873_v2_000087950, FRAEX38873_v2_000088820, FRAEX38873_v2_000090730, FRAEX38873_v2_000090870, FRAEX38873_v2_000098890, FRAEX38873_v2_000099520, FRAEX38873_v2_000100850, FRAEX38873_v2_000102200, FRAEX38873_v2_000106480, FRAEX38873_v2_000108600, FRAEX38873_v2_000108610, FRAEX38873_v2_000109450, FRAEX38873_v2_000109940, FRAEX38873_v2_000113250, FRAEX38873_v2_000117400, FRAEX38873_v2_000120110, FRAEX38873_v2_000120730, FRAEX38873_v2_000121610, FRAEX38873_v2_000124890, FRAEX38873_v2_000130110, FRAEX38873_v2_000130760, FRAEX38873_v2_000130800, FRAEX38873_v2_000131140, FRAEX38873_v2_000132920, FRAEX38873_v2_000136330, FRAEX38873_v2_000136900, FRAEX38873_v2_000138100, FRAEX38873_v2_000138120, FRAEX38873_v2_000139780, FRAEX38873_v2_000141380, FRAEX38873_v2_000142930, FRAEX38873_v2_000143400, FRAEX38873_v2_000143900, FRAEX38873_v2_000145040, FRAEX38873_v2_000151890, FRAEX38873_v2_000153480, FRAEX38873_v2_000154860, FRAEX38873_v2_000160350, FRAEX38873_v2_000161920, FRAEX38873_v2_000162120, FRAEX38873_v2_000164730, FRAEX38873_v2_000165050, FRAEX38873_v2_000166460, FRAEX38873_v2_000166990, FRAEX38873_v2_000169020, FRAEX38873_v2_000174520, FRAEX38873_v2_000175570, FRAEX38873_v2_000176280, FRAEX38873_v2_000179470, FRAEX38873_v2_000179830, FRAEX38873_v2_000180130, FRAEX38873_v2_000181720, FRAEX38873_v2_000184330, FRAEX38873_v2_000184610, FRAEX38873_v2_000187340, FRAEX38873_v2_000187470, FRAEX38873_v2_000188580, FRAEX38873_v2_000189220, FRAEX38873_v2_000189430, FRAEX38873_v2_000189810, FRAEX38873_v2_000189880, FRAEX38873_v2_000193030, FRAEX38873_v2_000193960, FRAEX38873_v2_000194450, FRAEX38873_v2_000195470, FRAEX38873_v2_000197720, FRAEX38873_v2_000197810, FRAEX38873_v2_000198450, FRAEX38873_v2_000199620, FRAEX38873_v2_000204110, FRAEX38873_v2_000208090, FRAEX38873_v2_000210650, FRAEX38873_v2_000216510, FRAEX38873_v2_000216810, FRAEX38873_v2_000217230, FRAEX38873_v2_000217560, FRAEX38873_v2_000218150, FRAEX38873_v2_000220430, FRAEX38873_v2_000220440, FRAEX38873_v2_000221350, FRAEX38873_v2_000225880, FRAEX38873_v2_000230400, FRAEX38873_v2_000230580, FRAEX38873_v2_000231240, FRAEX38873_v2_000231640, FRAEX38873_v2_000232400, FRAEX38873_v2_000232540, FRAEX38873_v2_000233280, FRAEX38873_v2_000235260, FRAEX38873_v2_000235700, FRAEX38873_v2_000236020, FRAEX38873_v2_000236840, FRAEX38873_v2_000238320, FRAEX38873_v2_000239470, FRAEX38873_v2_000239520, FRAEX38873_v2_000239880, FRAEX38873_v2_000240920, FRAEX38873_v2_000248870, FRAEX38873_v2_000250430, FRAEX38873_v2_000250440, FRAEX38873_v2_000256830, FRAEX38873_v2_000257550, FRAEX38873_v2_000257740, FRAEX38873_v2_000260330, FRAEX38873_v2_000263940, FRAEX38873_v2_000270170, FRAEX38873_v2_000273610, FRAEX38873_v2_000273780, FRAEX38873_v2_000275790, FRAEX38873_v2_000277200, FRAEX38873_v2_000277330, FRAEX38873_v2_000280090, FRAEX38873_v2_000282280, FRAEX38873_v2_000283310, FRAEX38873_v2_000285820, FRAEX38873_v2_000286310, FRAEX38873_v2_000288250, FRAEX38873_v2_000293450, FRAEX38873_v2_000293860, FRAEX38873_v2_000294450, FRAEX38873_v2_000294880, FRAEX38873_v2_000297300, FRAEX38873_v2_000297810, FRAEX38873_v2_000299070, FRAEX38873_v2_000300550, FRAEX38873_v2_000301490, FRAEX38873_v2_000302060, FRAEX38873_v2_000307910, FRAEX38873_v2_000309880, FRAEX38873_v2_000311430, FRAEX38873_v2_000312930, FRAEX38873_v2_000317560, FRAEX38873_v2_000318160, FRAEX38873_v2_000319260, FRAEX38873_v2_000319280, FRAEX38873_v2_000324350, FRAEX38873_v2_000324500, FRAEX38873_v2_000326630, FRAEX38873_v2_000327740, FRAEX38873_v2_000328480, FRAEX38873_v2_000328620, FRAEX38873_v2_000329680, FRAEX38873_v2_000330230, FRAEX38873_v2_000330350, FRAEX38873_v2_000332960, FRAEX38873_v2_000333100, FRAEX38873_v2_000333870, FRAEX38873_v2_000334780, FRAEX38873_v2_000335340, FRAEX38873_v2_000337710, FRAEX38873_v2_000337760, FRAEX38873_v2_000343990, FRAEX38873_v2_000344920, FRAEX38873_v2_000348110, FRAEX38873_v2_000348650, FRAEX38873_v2_000353200, FRAEX38873_v2_000353870, FRAEX38873_v2_000356920, FRAEX38873_v2_000360570, FRAEX38873_v2_000364070, FRAEX38873_v2_000364770, FRAEX38873_v2_000368060, FRAEX38873_v2_000369510, FRAEX38873_v2_000371770, FRAEX38873_v2_000375130, FRAEX38873_v2_000375760, FRAEX38873_v2_000380550, FRAEX38873_v2_000381200, FRAEX38873_v2_000382600, FRAEX38873_v2_000383020, FRAEX38873_v2_000383280, FRAEX38873_v2_000383640, FRAEX38873_v2_000385020, FRAEX38873_v2_000389230, FRAEX38873_v2_000398330, FRAEX38873_v2_000399440, FRAEX38873_v2_000399450
Oryza sativa Japonica Group genes: RBOHE, RBOHF